Malonyl-CoA biosynthesis in Ureibacillus thermophilus

Class: Lipid metabolism. Proteins placed by automatic annotation (unreviewed entries).

Sub-pathway: malonyl-CoA from acetyl-CoA
Step 1 of 1: biotin carboxylase (EC 6.3.4.14). Genes: accC (DKZ56_09530, A0A4P6UTL1)
  N(6)-biotinyl-L-lysyl-[protein] + hydrogencarbonate + ATP = N(6)-carboxybiotinyl-L-lysyl-[protein] + ADP + phosphate + H(+) [RHEA:13501]
Step 1 of 1: acetyl-CoA carboxytransferase (EC 2.1.3.15). Genes: accA (DKZ56_11950, A0A4P6UTP0), accD (DKZ56_11955, A0A4P6UVE2)
  N(6)-carboxybiotinyl-L-lysyl-[protein] + acetyl-CoA = N(6)-biotinyl-L-lysyl-[protein] + malonyl-CoA [RHEA:54728]
